Pathway: Carbon fixation pathways in prokaryotes - Defluviicoccus vanus
KEGG pathway dvn00720
Organism: Defluviicoccus vanus (Prokaryotes > Bacteria > Alphaproteobacteria > Defluviicoccus)
The steps and any description are KEGG's general ones. This genome's genes are matched to them by orthology.
Class: Metabolism > Energy metabolism

[Reactions]
* Succinate <=> Fumarate. Quinone + Succinate <=> Hydroquinone + Fumarate (R02164, EC 1.3.5.1). Catalysed by succinate dehydrogenase flavoprotein subunit: HQ394_11475; succinate dehydrogenase iron-sulfur subunit: HQ394_11480; succinate dehydrogenase cytochrome b subunit: sdhC (HQ394_11465); succinate dehydrogenase membrane anchor subunit: sdhD (HQ394_11470); succinate dehydrogenase iron-sulfur subunit: HQ394_10685.
* Fumarate <=> (S)-Malate. (S)-Malate <=> Fumarate + H2O (R01082, EC 4.2.1.2). Catalysed by fumarate hydratase, class I: HQ394_00845; fumarate hydratase, class II: fumC (HQ394_06595).
* Acetyl-CoA => Pyruvate. 2 Reduced ferredoxin + Acetyl-CoA + CO2 + 2 H+ <=> 2 Oxidized ferredoxin + Pyruvate + CoA (R01196, EC 1.2.7.1). Catalysed by pyruvate-ferredoxin/flavodoxin oxidoreductase: nifJ (HQ394_06330).
* Acetyl-CoA => Pyruvate. Pyruvate + CoA + Oxidized flavodoxin <=> Acetyl-CoA + CO2 + Reduced flavodoxin (R10866, EC 1.2.8.1). Catalysed by pyruvate-ferredoxin/flavodoxin oxidoreductase: nifJ.
* Pyruvate => Phosphoenolpyruvate. ATP + Pyruvate + Orthophosphate <=> AMP + Phosphoenolpyruvate + Diphosphate (R00206, EC 2.7.9.1). Catalysed by pyruvate, orthophosphate dikinase: HQ394_18310.

[Other genes on the map]
* HQ394_10680: fumarate reductase subunit
